A KEGG organism pathway
Organism: Leptolyngbya boryana (Prokaryotes > Bacteria > Cyanobacteriota > Leptolyngbya)
The steps and any description are KEGG's general ones. This genome's genes are matched to them by orthology.

## Reactions
* L-Tyrosine <=> 3-(4-Hydroxyphenyl)pyruvate. L-Tyrosine + 2-Oxoglutarate <=> 3-(4-Hydroxyphenyl)pyruvate + L-Glutamate (R00734, EC 2.6.1.1, 2.6.1.9). Catalysed by aspartate aminotransferase: LBWT_16850; histidinol-phosphate aminotransferase: LBWT_44470, LBWT_47880.

This pathway is Novobiocin biosynthesis - Leptolyngbya boryana.
KEGG pathway lbo00401
Class: Metabolism > Biosynthesis of other secondary metabolites
